Oscillatoria_sp__PCC_6506__Oscillatoria_sp__PCC_9029_net_KBase_model (jackmeersman/ComputationalBiologyResearch): Valine, leucine and isoleucine degradation
Organism: Kamptonema sp. PCC 6506
3 reactions and 3 genes.
The model file names no subsystems; reactions are grouped by the subsystem or pathway that their identifiers have in BiGG, VMH, KEGG or MetaCyc, so a group may be only a fragment of its pathway.

1. Methylmalonyl CoA epimerase, EC 5.1.99.1
   L-methylmalonyl-CoA ⇌ D-methylmalonyl-CoA  (cytosol_0)
   Genes: kb|g.595.peg.5685

2. L-Alanine:3-oxopropanoate aminotransferase, EC 2.6.1.18
   L-Alanine + 3-Oxo-2-methylpropanoate ⇌ Pyruvate + L-3-Amino-isobutyrate  (cytosol_0)
   Genes: kb|g.595.peg.763

3. (2S)-alpha-Leucine 2,3-aminomutase, EC 5.4.3.7
   L-Leucine ⇌ L-beta-Leucine  (cytosol_0)
   Genes: kb|g.595.peg.5946

Genes: kb|g.595.peg.5685, kb|g.595.peg.763, kb|g.595.peg.5946